Clusters of the STRING functional association network
Organism: Acinetobacter bouvetii

Mixed, incl. Cell-cell signaling, and Disulfide bond: EXE25_04545; EXE25_04550; EXE25_04555; EXE25_04560; dsbB
RNA polymerase: rpoA; rpoZ; rpoD; rpoC; rpoB
Mixed, incl. Calcineurin-like phosphoesterase superfamily domain, and Endonuclease: EXE25_15950; EXE25_15945; EXE25_05150; EXE25_05155; EXE25_05160
Mixed, incl. RNA phosphodiester bond hydrolysis, endonucleolytic, and Iron import into cell: EXE25_01605; EXE25_01610; miaB; EXE25_01620; ybeY; EXE25_01630
Mixed, incl. Calcium, and Inner membrane protein YqiJ: EXE25_06340; EXE25_06345; EXE25_06350; EXE25_06355; EXE25_06365; EXE25_06370
Mixed, incl. Putative serine esterase (DUF676), and ubiE/COQ5 methyltransferase family: EXE25_03540; EXE25_02155; EXE25_02160; EXE25_02165; GCA_001485025_02632
Mixed, incl. Peptidase M48, and Nucleoplasm: EXE25_14230; EXE25_14225; EXE25_14215; EXE25_14210; GCA_001485025_01817; GCA_001485025_01818
Mostly uncharacterized, incl. Lipopolysaccharide biosynthesis, and Glycosyl transferase 4-like: EXE25_15125; EXE25_15130; GCA_001485025_00302; EXE25_03460; EXE25_03570; EXE25_04195; GCA_001485025_00771; EXE25_15510; EXE25_00825; EXE25_00880; EXE25_01130; EXE25_01135; EXE25_17100; GCA_001485025_01441; EXE25_17055; EXE25_17050; EXE25_10045; EXE25_10140; EXE25_16810; EXE25_05845; GCA_001485025_01913; EXE25_04885; EXE25_04975; EXE25_04980; EXE25_05245; EXE25_05330; EXE25_06465; EXE25_06475; EXE25_07230; EXE25_10845; EXE25_10850; EXE25_10855; EXE25_10860; EXE25_10865; EXE25_10950; EXE25_08795; EXE25_08775; EXE25_08490; EXE25_08220; EXE25_11430; EXE25_11435; EXE25_11645; EXE25_11650; EXE25_11655; EXE25_13695; EXE25_07715; EXE25_07460; EXE25_06200
Mostly uncharacterized, incl. OmpW family, and Glycosyl transferase 4-like: EXE25_15125; EXE25_15130; GCA_001485025_00302; EXE25_03460; EXE25_03570; EXE25_04195; GCA_001485025_00771; EXE25_15510; EXE25_00825; EXE25_00880; EXE25_17100; GCA_001485025_01441; EXE25_17055; EXE25_17050; EXE25_10045; EXE25_10140; EXE25_16810; EXE25_05845; GCA_001485025_01913; EXE25_04885; EXE25_04975; EXE25_04980; EXE25_05245; EXE25_05330; EXE25_06465; EXE25_06475; EXE25_07230; EXE25_10845; EXE25_10850; EXE25_10855; EXE25_10860; EXE25_10865; EXE25_10950; EXE25_08795; EXE25_08775; EXE25_08490; EXE25_08220; EXE25_11430; EXE25_11435; EXE25_13695; EXE25_07715; EXE25_07460
Mostly uncharacterized, incl. Glycosyl transferase 4-like, and ER-Phagosome pathway: EXE25_15125; EXE25_15130; GCA_001485025_00771; EXE25_15510; EXE25_00825; EXE25_10045; GCA_001485025_01913; EXE25_05330; EXE25_06465; EXE25_07230; EXE25_10845; EXE25_10850; EXE25_10855; EXE25_10860; EXE25_10865; EXE25_10950; EXE25_08490; EXE25_11430; EXE25_11435; EXE25_13695; EXE25_07715; EXE25_07460
Mostly uncharacterized, incl. ER-Phagosome pathway, and MgtC family: EXE25_15125; EXE25_15130; GCA_001485025_00771; EXE25_15510; EXE25_10045; GCA_001485025_01913; EXE25_05330; EXE25_06465; EXE25_07230; EXE25_10950; EXE25_08490; EXE25_11430; EXE25_11435; EXE25_13695; EXE25_07715; EXE25_07460
Mixed, incl. ER-Phagosome pathway, and Choline/ethanolamine kinase: GCA_001485025_00771; EXE25_10045; GCA_001485025_01913; EXE25_05330; EXE25_06465; EXE25_07230; EXE25_10950; EXE25_08490; EXE25_11430; EXE25_11435; EXE25_13695
Mixed, incl. Choline/ethanolamine kinase, and Toxin metabolic process: GCA_001485025_00771; EXE25_05330; EXE25_10950; EXE25_11430; EXE25_11435; EXE25_13695
Mixed, incl. Glycosyl transferase 4-like, and Sporulation: EXE25_00825; EXE25_10845; EXE25_10850; EXE25_10855; EXE25_10860; EXE25_10865
Mixed, incl. OmpW family, and Ion channel: GCA_001485025_00302; EXE25_03460; EXE25_03570; EXE25_04195; EXE25_00880; EXE25_17100; GCA_001485025_01441; EXE25_17055; EXE25_17050; EXE25_10140; EXE25_16810; EXE25_05845; EXE25_04885; EXE25_04975; EXE25_04980; EXE25_05245; EXE25_06475; EXE25_08795; EXE25_08775; EXE25_08220
Mixed, incl. Amine oxidase, and Haem oxygenase-like, multi-helical: EXE25_10140; EXE25_16810; EXE25_05845; EXE25_04975; EXE25_04980; EXE25_05245; EXE25_08775
OmpW family, and Protein glycosylation: EXE25_04195; EXE25_00880; EXE25_17100; GCA_001485025_01441; EXE25_08220
ATP synthesis: atpC; atpD; atpG; atpA; atpH; atpF; atpE; atpB
Mixed, incl. Protein secretion, and Poly-beta-1,6-N-acetyl-D-glucosamine N-deacetylase PgaB: EXE25_15320; pgaB; pgaD; pgaC; pgaB-2; pgaA; EXE25_09395; EXE25_09400; EXE25_09405; tssK; tssA; tssH; tssB; tssC; EXE25_09440; tssE; tssF; GCA_001485025_00601; EXE25_09460; tssM; tagF; EXE25_09475; EXE25_12880; EXE25_00670; pgaB-3; pgaC-2; pgaD-2; EXE25_05850; EXE25_08670
Mixed, incl. Protein secretion, and Hedgehog signalling/DD-peptidase zinc-binding domain superfamily: EXE25_09395; EXE25_09400; EXE25_09405; tssK; tssA; tssH; tssB; tssC; EXE25_09440; tssE; tssF; GCA_001485025_00601; EXE25_09460; tssM; tagF; EXE25_09475; EXE25_08670
Protein secretion, and Hedgehog signalling/DD-peptidase zinc-binding domain superfamily: EXE25_09395; EXE25_09405; tssK; tssA; tssH; tssB; tssC; EXE25_09440; tssE; tssF; GCA_001485025_00601; tssM
Protein secretion, and Anti-sigma factor antagonist activity: tssB; tssC; EXE25_09440; tssE; tssF; GCA_001485025_00601; tssM
Mixed, incl. Hedgehog signalling/DD-peptidase zinc-binding domain superfamily, and ClpA/B, conserved site 1: EXE25_09395; EXE25_09405; tssK; tssA; tssH
Poly-beta-1,6-N-acetyl-D-glucosamine N-deacetylase PgaB, and PgaD-like protein: pgaB; pgaD; pgaC; pgaB-2; pgaA
Mixed, incl. DUF2789 superfamily, and Protein of unknown function DUF2798: EXE25_03240; EXE25_03245; EXE25_03250; EXE25_13055; EXE25_00925; EXE25_00930; EXE25_00935; rppH; EXE25_00950; EXE25_01590; EXE25_01595; EXE25_03005; EXE25_03010; EXE25_04540; EXE25_04595; EXE25_04600; GCA_001485025_02089; EXE25_05185; EXE25_05200; EXE25_05205; GCA_001485025_02447; EXE25_11090; EXE25_11685; EXE25_11690; chrA
Mixed, incl. DUF2789 superfamily, and Haloacid dehalogenase-like hydrolase: EXE25_00925; EXE25_00930; EXE25_00935; rppH; EXE25_00950; EXE25_01590; EXE25_01595; GCA_001485025_02089; EXE25_05185; EXE25_05200; EXE25_05205; GCA_001485025_02447; EXE25_11090; EXE25_11685; EXE25_11690; chrA
Mixed, incl. DUF2789 superfamily, and Cold-shock protein, DNA-binding: EXE25_01590; EXE25_01595; GCA_001485025_02089; EXE25_05185; EXE25_05200; EXE25_05205; GCA_001485025_02447; EXE25_11090; EXE25_11685; EXE25_11690; chrA
DUF2789 superfamily, and Phosphatidic acid phosphatase type 2/haloperoxidase: EXE25_01590; EXE25_01595; EXE25_11685; EXE25_11690; chrA
Mixed, incl. HAD-superfamily hydrolase, subfamily IB, SerB1-like, and DUF2789 superfamily: EXE25_00925; EXE25_00930; EXE25_00935; rppH; EXE25_00950
Mixed, incl. Conserved hypothetical protein CHP02001, and Nucleoside transport: EXE25_13055; EXE25_03005; EXE25_03010; EXE25_04540; EXE25_04595; EXE25_04600
Mixed, incl. Lipopolysaccharide biosynthesis, and Macromolecule localization: GCA_001485025_00069; EXE25_13315; EXE25_13310; ybgC; tolQ; tolR; tolA; EXE25_13285; tolB; pal; EXE25_13200; lpxB; EXE25_00685; EXE25_00690; EXE25_00695; lpxL; EXE25_01640; lptG; lptF; surA; EXE25_09870; EXE25_09875; EXE25_09885; EXE25_09890; EXE25_09895; EXE25_09900; lpxK; kdsB; EXE25_09930; EXE25_09935; EXE25_09940; gspI; EXE25_09950; EXE25_09955; ung; EXE25_09970; tadA; EXE25_09980; EXE25_10000; kdsA; EXE25_05765; EXE25_05770; lptC; lptA; lptB; EXE25_05805; EXE25_05810; lpxC; EXE25_04810; EXE25_11305; EXE25_10940; GCA_001485025_02418; EXE25_13690; lpxD; fabZ; lpxA; lpxH
Mixed, incl. Lipopolysaccharide biosynthesis, and Lipopolysaccharide transport: GCA_001485025_00069; EXE25_13315; EXE25_13310; ybgC; tolQ; tolR; tolA; EXE25_13285; tolB; pal; EXE25_13200; lpxB; EXE25_00685; EXE25_00690; EXE25_00695; lpxL; EXE25_01640; lptG; lptF; EXE25_09895; EXE25_09900; lpxK; kdsB; kdsA; EXE25_05765; EXE25_05770; lptC; lptA; lptB; EXE25_05805; EXE25_05810; lpxC; EXE25_04810; EXE25_11305; EXE25_10940; GCA_001485025_02418; lpxD; fabZ; lpxA; lpxH
Lipooligosaccharide metabolic process, and Lipopolysaccharide transport: EXE25_13200; lpxB; lpxL; lptG; lptF; lpxK; kdsB; kdsA; EXE25_05765; EXE25_05770; lptC; lptA; lptB; EXE25_05805; EXE25_05810; lpxC; EXE25_04810; EXE25_11305; EXE25_10940; GCA_001485025_02418; lpxD; fabZ; lpxA; lpxH
Lipid A biosynthesis, and Lipopolysaccharide biosynthesis: lpxB; lpxK; kdsB; kdsA; EXE25_05765; EXE25_05770; lpxC; EXE25_04810; lpxD; fabZ; lpxA; lpxH
Lipopolysaccharide biosynthesis, and SIS domain: lpxK; kdsB; kdsA; EXE25_05765; EXE25_05770; EXE25_04810
Lipid A biosynthesis: lpxB; lpxC; lpxD; fabZ; lpxA; lpxH
Lipopolysaccharide transport: lptG; lptF; lptC; lptA; lptB
Mixed, incl. MotA/TolQ/ExbB proton channel, and Biopolymer transport protein ExbD/TolR: ybgC; tolQ; tolR; tolA; EXE25_13285; tolB; pal; EXE25_00685; EXE25_00690; EXE25_00695; EXE25_01640; EXE25_09895; EXE25_09900
Mixed, incl. Protein import, and TonB C terminal: ybgC; tolQ; tolR; tolA; tolB; pal
TonB, C-terminal, and MotA/TolQ/ExbB proton channel: EXE25_00685; EXE25_00690; EXE25_00695; EXE25_01640; EXE25_09895; EXE25_09900
